# Vesicle trafficking > post-Golgi trafficking > target membrane fusion > membrane fusion complexes > Qb-type SNARE components > VTI-group component

Organism: Populus trichocarpa
Source: MapMan bin assignment (PLAZA 5.0)

Genes assigned to this bin (4):
LOC7498189 LOC7495993 LOC7480581 LOC7492914

Identifier: 22.3.5.1.2.1
Parent bin: Vesicle trafficking > post-Golgi trafficking > target membrane fusion > membrane fusion complexes > Qb-type SNARE components
